Chromatin organisation > post-translational histone modification > histone methylation > lysine methylation > class-I histone methyltransferase activities > PRC2 histone methylation complex > associated protein factors > chromatin-silencing modulator (ALP2)
Cucumis sativus, MapMan bin assignment (MapMan store resource 536)

Identifier: 12.3.1.1.2.1.2.5
Parent bin: Chromatin organisation > post-translational histone modification > histone methylation > lysine methylation > class-I histone methyltransferase activities > PRC2 histone methylation complex > associated protein factors

Genes assigned to this bin (1):
- csav3_5g004840
